One subsystem of EMBL GEMs Pelobacter acetylenicus DSM 3246, a genome-scale metabolic model of Pelobacter acetylenicus DSM 3246: 13 reactions and 10 genes.
The model file names no subsystems; reactions are grouped by the subsystem or pathway that their identifiers have in BiGG, VMH, KEGG or MetaCyc, so a group may be only a fragment of its pathway.

1. L-alanine dehydrogenase, EC 1.4.1.1
   L-Alanine + H2O + NAD+ -> H+ + NADH + Ammonium + Pyruvate  (cytosol)
   Genes: WP_072286829.1

2. Citramalate synthase
   Acetyl-CoA + H2O + Pyruvate -> CoA + H+ + Citramalate  (cytosol)
   Genes: WP_072285710.1

3. Citramalate dehydratase
   Citramalate <-> H2O + Citraconate  (cytosol)

4. 3-methylmalate hydratase, EC 4.2.1.35
   H2O + Citraconate <-> D-erythro-3-Methylmalate  (cytosol)

5. 3-methylmalate dehydrogenase, EC 1.1.1
   NAD+ + D-erythro-3-Methylmalate -> H+ + NADH + 2-methyl-3-oxosuccinate  (cytosol)
   Genes: WP_072287874.1

6. 2-methyl-3-oxosuccinate decarboxylation, EC 4.1.1.3
   H+ + 2-methyl-3-oxosuccinate -> 2-Oxobutanoate + CO2  (cytosol)
   Genes: none (spontaneous)

7. Carboxyspermidine dehydrogenase, EC 1.5.1.43
   L-Aspartate 4-semialdehyde + H+ + NADPH + Putrescine -> H2O + NADP+ + Carboxyspermidine  (cytosol)

8. Carboxynorspermidine decarboxylase, EC 4.1.1.96
   H+ + Carboxyspermidine -> CO2 + Spermidine  (cytosol)
   Genes: WP_072287294.1

9. Glutamate synthase (Ferredoxin)
   2-Oxoglutarate + L-Glutamine + 2 H+ + Ferredoxin (reduced form 4:2) -> 2 L-Glutamate + Ferredoxin (oxidized form 4:2)  (cytosol)
   Genes: WP_072286739.1

10. Ornithine transacetylase, EC 2.3.1.35
   N2-Acetyl-L-ornithine + L-Glutamate <-> N-Acetyl-L-glutamate + Ornithine  (cytosol)
   Genes: WP_072287122.1

11. LL-diaminopimelate aminotransferase, EC 2.6.1.83
   LL-2,6-Diaminoheptanedioate + 2-Oxoglutarate -> L-Glutamate + H+ + H2O + 2,3,4,5-Tetrahydrodipicolinate  (cytosol)
   Genes: WP_072287031.1

12. Phenylacetate-CoA ligase (hydroxyphenylacetate), EC 6.2.1.-
   ATP + CoA + 4-Hydroxyphenylacetate -> AMP + Diphosphate + 4 Hydroxyphenylacetyl CoA C29H42N7O18P3S  (cytosol)
   Genes: WP_072287284.1 or WP_072287381.1 or WP_072287722.1

13. Phenylacetate-CoA ligase (indoleacetate)
   ATP + CoA + Indole 3 acetate -> AMP + Diphosphate + S-2-(indol-3-yl)acetyl-CoA  (cytosol)
   Genes: WP_072287284.1 or WP_072287381.1 or WP_072287722.1

Genes: WP_072287874.1, WP_072286829.1, WP_072285710.1, WP_072287294.1, WP_072286739.1, WP_072287031.1, WP_072287122.1, WP_072287284.1, WP_072287381.1, WP_072287722.1

Subsystem: Amino Acid Metabolism